A KEGG organism pathway
Organism: Arthrobacter jinronghuae (Prokaryotes > Bacteria > Actinomycetota > Arthrobacter)
Projected from a reference pathway through KEGG orthologs, so not all of it need apply to this organism.
Only part of this genome's gene assignments is listed here.

Reactions:
* di-trans,poly-cis-Undecaprenyl diphosphate => di-trans,poly-cis-Undecaprenyl phosphate. di-trans,poly-cis-Undecaprenyl diphosphate + H2O <=> di-trans,poly-cis-Undecaprenyl phosphate + Orthophosphate (R05627, EC 3.6.1.27). Catalysed by undecaprenyl-diphosphatase: N2K98_09235.

This pathway is Teichoic acid biosynthesis - Arthrobacter jinronghuae.
KEGG pathway ajr00552
Class: Metabolism > Glycan biosynthesis and metabolism
